Reactions with no subsystem in Tetrapisispora phaffii (part 16 of 19)
Subsystem of ecModel_batch_curated (Yeast-Species-GEMs, ec_Tetrapisispora_phaffii_GEM), a genome-scale metabolic model of Tetrapisispora phaffii. It holds 3457 reactions and 612 genes.

- phosphatidate (1-16:1, 2-18:1) [endoplasmic reticulum membrane] → 0.672924 phosphatidate backbone [endoplasmic reticulum membrane] + 0.254413 C16:1 chain [cytoplasm] + 0.282467 C18:1 chain [cytoplasm]. phosphatidate (1-16:1, 2-18:1) [endoplasmic reticulum membrane] SLIME rxn, no gene assigned. NOTES: pseudo-reaction part of the SLIMEr formalism (PR #112); units in mg/gDWh
- phosphatidate (1-16:1, 2-18:1) [endoplasmic reticulum membrane] → phosphatidate (1-16:1, 2-18:1) [lipid particle]. phosphatidate (1-16:1, 2-18:1) transport, lipid particle-ER membrane (reversible), no gene assigned.
- phosphatidate (1-16:1, 2-18:1) [lipid particle] → phosphatidate (1-16:1, 2-18:1) [endoplasmic reticulum membrane]. phosphatidate (1-16:1, 2-18:1) transport, lipid particle-ER membrane, no gene assigned.
- phosphatidate (1-16:1, 2-18:1) [endoplasmic reticulum membrane] → phosphatidate (1-16:1, 2-18:1) [cell envelope]. phosphatidate (1-16:1, 2-18:1) transport, cell envelope-ER membrane (reversible), no gene assigned.
- phosphatidate (1-16:1, 2-18:1) [cell envelope] → phosphatidate (1-16:1, 2-18:1) [endoplasmic reticulum membrane]. phosphatidate (1-16:1, 2-18:1) transport, cell envelope-ER membrane, no gene assigned.
- phosphatidate (1-18:0, 2-18:1) + ATP → ADP + 1,2-diacylglycerol 3-diphosphate (1-18:0, 2-18:1) in the Golgi membrane. PA kinase (1-18:0, 2-18:1), Golgi membrane, no gene assigned.
- ADP + 1,2-diacylglycerol 3-diphosphate (1-18:0, 2-18:1) → phosphatidate (1-18:0, 2-18:1) + ATP in the Golgi membrane. PA kinase (1-18:0, 2-18:1), Golgi membrane (reversible), no gene assigned.
- phosphatidate (1-18:0, 2-18:1) [Golgi membrane] → phosphatidate (1-18:0, 2-18:1) [endoplasmic reticulum membrane]. phosphatidate (1-18:0, 2-18:1) transport, ER membrane-Golgi membrane (reversible), no gene assigned.
- phosphatidate (1-18:0, 2-18:1) [endoplasmic reticulum membrane] → phosphatidate (1-18:0, 2-18:1) [Golgi membrane]. phosphatidate (1-18:0, 2-18:1) transport, ER membrane-Golgi membrane, no gene assigned.
- phosphatidate (1-18:0, 2-18:1) [endoplasmic reticulum membrane] → phosphatidate (1-18:0, 2-18:1) [vacuolar membrane]. phosphatidate (1-18:0, 2-18:1) transport, ER membrane-vacuolar membrane, no gene assigned.
- phosphatidate (1-18:0, 2-18:1) + ATP → ADP + 1,2-diacylglycerol 3-diphosphate (1-18:0, 2-18:1) in the vacuolar membrane. PA kinase (1-18:0, 2-18:1), vacuolar membrane, no gene assigned.
- ADP + 1,2-diacylglycerol 3-diphosphate (1-18:0, 2-18:1) → phosphatidate (1-18:0, 2-18:1) + ATP in the vacuolar membrane. PA kinase (1-18:0, 2-18:1), vacuolar membrane (reversible), no gene assigned.
- phosphatidate (1-18:0, 2-18:1) [vacuolar membrane] → phosphatidate (1-18:0, 2-18:1) [endoplasmic reticulum membrane]. phosphatidate (1-18:0, 2-18:1) transport, ER membrane-vacuolar membrane (reversible), no gene assigned.
- phosphatidate (1-18:0, 2-18:1) [endoplasmic reticulum membrane] → 0.702993 phosphatidate backbone [endoplasmic reticulum membrane] + 0.284483 C18:0 chain [cytoplasm] + 0.282467 C18:1 chain [cytoplasm]. phosphatidate (1-18:0, 2-18:1) [endoplasmic reticulum membrane] SLIME rxn, no gene assigned. NOTES: pseudo-reaction part of the SLIMEr formalism (PR #112); units in mg/gDWh
- phosphatidate (1-18:0, 2-18:1) [endoplasmic reticulum membrane] → phosphatidate (1-18:0, 2-18:1) [lipid particle]. phosphatidate (1-18:0, 2-18:1) transport, lipid particle-ER membrane (reversible), no gene assigned.
- phosphatidate (1-18:0, 2-18:1) [lipid particle] → phosphatidate (1-18:0, 2-18:1) [endoplasmic reticulum membrane]. phosphatidate (1-18:0, 2-18:1) transport, lipid particle-ER membrane, no gene assigned.
- phosphatidate (1-18:0, 2-18:1) [endoplasmic reticulum membrane] → phosphatidate (1-18:0, 2-18:1) [cell envelope]. phosphatidate (1-18:0, 2-18:1) transport, cell envelope-ER membrane (reversible), no gene assigned.
- phosphatidate (1-18:0, 2-18:1) [cell envelope] → phosphatidate (1-18:0, 2-18:1) [endoplasmic reticulum membrane]. phosphatidate (1-18:0, 2-18:1) transport, cell envelope-ER membrane, no gene assigned.
- phosphatidate (1-18:1, 2-18:1) + ATP → ADP + 1,2-diacylglycerol 3-diphosphate (1-18:1, 2-18:1) in the Golgi membrane. PA kinase (1-18:1, 2-18:1), Golgi membrane, no gene assigned.
- ADP + 1,2-diacylglycerol 3-diphosphate (1-18:1, 2-18:1) → phosphatidate (1-18:1, 2-18:1) + ATP in the Golgi membrane. PA kinase (1-18:1, 2-18:1), Golgi membrane (reversible), no gene assigned.
- phosphatidate (1-18:1, 2-18:1) [Golgi membrane] → phosphatidate (1-18:1, 2-18:1) [endoplasmic reticulum membrane]. phosphatidate (1-18:1, 2-18:1) transport, ER membrane-Golgi membrane (reversible), no gene assigned.
- phosphatidate (1-18:1, 2-18:1) [endoplasmic reticulum membrane] → phosphatidate (1-18:1, 2-18:1) [Golgi membrane]. phosphatidate (1-18:1, 2-18:1) transport, ER membrane-Golgi membrane, no gene assigned.
- phosphatidate (1-18:1, 2-18:1) [endoplasmic reticulum membrane] → phosphatidate (1-18:1, 2-18:1) [vacuolar membrane]. phosphatidate (1-18:1, 2-18:1) transport, ER membrane-vacuolar membrane, no gene assigned.
- phosphatidate (1-18:1, 2-18:1) + ATP → ADP + 1,2-diacylglycerol 3-diphosphate (1-18:1, 2-18:1) in the vacuolar membrane. PA kinase (1-18:1, 2-18:1), vacuolar membrane, no gene assigned.
- ADP + 1,2-diacylglycerol 3-diphosphate (1-18:1, 2-18:1) → phosphatidate (1-18:1, 2-18:1) + ATP in the vacuolar membrane. PA kinase (1-18:1, 2-18:1), vacuolar membrane (reversible), no gene assigned.
- phosphatidate (1-18:1, 2-18:1) [vacuolar membrane] → phosphatidate (1-18:1, 2-18:1) [endoplasmic reticulum membrane]. phosphatidate (1-18:1, 2-18:1) transport, ER membrane-vacuolar membrane (reversible), no gene assigned.
- phosphatidate (1-18:1, 2-18:1) [endoplasmic reticulum membrane] → 0.700978 phosphatidate backbone [endoplasmic reticulum membrane] + 0.564934 C18:1 chain [cytoplasm]. phosphatidate (1-18:1, 2-18:1) [endoplasmic reticulum membrane] SLIME rxn, no gene assigned. NOTES: pseudo-reaction part of the SLIMEr formalism (PR #112); units in mg/gDWh
- phosphatidate (1-18:1, 2-18:1) [endoplasmic reticulum membrane] → phosphatidate (1-18:1, 2-18:1) [lipid particle]. phosphatidate (1-18:1, 2-18:1) transport, lipid particle-ER membrane (reversible), no gene assigned.
- phosphatidate (1-18:1, 2-18:1) [lipid particle] → phosphatidate (1-18:1, 2-18:1) [endoplasmic reticulum membrane]. phosphatidate (1-18:1, 2-18:1) transport, lipid particle-ER membrane, no gene assigned.
- phosphatidate (1-18:1, 2-18:1) [endoplasmic reticulum membrane] → phosphatidate (1-18:1, 2-18:1) [cell envelope]. phosphatidate (1-18:1, 2-18:1) transport, cell envelope-ER membrane (reversible), no gene assigned.
- phosphatidate (1-18:1, 2-18:1) [cell envelope] → phosphatidate (1-18:1, 2-18:1) [endoplasmic reticulum membrane]. phosphatidate (1-18:1, 2-18:1) transport, cell envelope-ER membrane, no gene assigned.
- malonyl-CoA [cytoplasm] → malonyl-CoA [endoplasmic reticulum membrane]. malonyl-CoA transport, cytoplasm-ER membrane, no gene assigned.
- malonyl-CoA [endoplasmic reticulum membrane] → malonyl-CoA [cytoplasm]. malonyl-CoA transport, cytoplasm-ER membrane (reversible), no gene assigned.
- lauroyl-CoA [cytoplasm] → lauroyl-CoA [endoplasmic reticulum membrane]. lauroyl-CoA transport, cytoplasm-ER membrane, no gene assigned.
- lauroyl-CoA [endoplasmic reticulum membrane] → lauroyl-CoA [cytoplasm]. lauroyl-CoA transport, cytoplasm-ER membrane (reversible), no gene assigned.
- lauroyl-CoA [cytoplasm] → lauroyl-CoA [lipid particle]. lauroyl-CoA transport, cytoplasm-lipid particle, no gene assigned.
- lauroyl-CoA [lipid particle] → lauroyl-CoA [cytoplasm]. lauroyl-CoA transport, cytoplasm-lipid particle (reversible), no gene assigned.
- myristoyl-CoA [cytoplasm] → myristoyl-CoA [endoplasmic reticulum membrane]. myristoyl-CoA transport, cytoplasm-ER membrane, no gene assigned.
- myristoyl-CoA [endoplasmic reticulum membrane] → myristoyl-CoA [cytoplasm]. myristoyl-CoA transport, cytoplasm-ER membrane (reversible), no gene assigned.
- myristoyl-CoA [cytoplasm] → myristoyl-CoA [lipid particle]. myristoyl-CoA transport, cytoplasm-lipid particle, no gene assigned.
- myristoyl-CoA [lipid particle] → myristoyl-CoA [cytoplasm]. myristoyl-CoA transport, cytoplasm-lipid particle (reversible), no gene assigned.
- palmitoleoyl-CoA(4-) [cytoplasm] → palmitoleoyl-CoA(4-) [endoplasmic reticulum membrane]. palmitoleoyl-CoA transport, cytoplasm-ER membrane, no gene assigned.
- palmitoleoyl-CoA(4-) [endoplasmic reticulum membrane] → palmitoleoyl-CoA(4-) [cytoplasm]. palmitoleoyl-CoA transport, cytoplasm-ER membrane (reversible), no gene assigned.
- palmitoleoyl-CoA(4-) [cytoplasm] → palmitoleoyl-CoA(4-) [lipid particle]. palmitoleoyl-CoA transport, cytoplasm-lipid particle, no gene assigned.
- palmitoleoyl-CoA(4-) [lipid particle] → palmitoleoyl-CoA(4-) [cytoplasm]. palmitoleoyl-CoA transport, cytoplasm-lipid particle (reversible), no gene assigned.
- palmitoleoyl-CoA(4-) [cytoplasm] → palmitoleoyl-CoA(4-) [mitochondrial membrane]. palmitoleoyl-CoA transport, cytoplasm-mitochondrial membrane, no gene assigned.
- palmitoleoyl-CoA(4-) [mitochondrial membrane] → palmitoleoyl-CoA(4-) [cytoplasm]. palmitoleoyl-CoA transport, cytoplasm-mitochondrial membrane (reversible), no gene assigned.
- oleoyl-CoA [cytoplasm] → oleoyl-CoA [endoplasmic reticulum membrane]. oleoyl-CoA transport, cytoplasm-ER membrane, no gene assigned.
- oleoyl-CoA [endoplasmic reticulum membrane] → oleoyl-CoA [cytoplasm]. oleoyl-CoA transport, cytoplasm-ER membrane (reversible), no gene assigned.
- oleoyl-CoA [cytoplasm] → oleoyl-CoA [lipid particle]. oleoyl-CoA transport, cytoplasm-lipid particle, no gene assigned.
- oleoyl-CoA [lipid particle] → oleoyl-CoA [cytoplasm]. oleoyl-CoA transport, cytoplasm-lipid particle (reversible), no gene assigned.
- oleoyl-CoA [cytoplasm] → oleoyl-CoA [mitochondrial membrane]. oleoyl-CoA transport, cytoplasm-mitochondrial membrane, no gene assigned.
- oleoyl-CoA [mitochondrial membrane] → oleoyl-CoA [cytoplasm]. oleoyl-CoA transport, cytoplasm-mitochondrial membrane (reversible), no gene assigned.
- icosanoyl-CoA [cytoplasm] → icosanoyl-CoA [endoplasmic reticulum membrane]. icosanoyl-CoA transport, cytoplasm-ER membrane, no gene assigned.
- icosanoyl-CoA [endoplasmic reticulum membrane] → icosanoyl-CoA [cytoplasm]. icosanoyl-CoA transport, cytoplasm-ER membrane (reversible), no gene assigned.
- icosanoyl-CoA [cytoplasm] → icosanoyl-CoA [cell envelope]. icosanoyl-CoA transport, cell envelope-cytoplasm (reversible), no gene assigned.
- icosanoyl-CoA [cell envelope] → icosanoyl-CoA [cytoplasm]. icosanoyl-CoA transport, cell envelope-cytoplasm, no gene assigned.
- CTP [cytoplasm] → CTP [endoplasmic reticulum membrane]. CTP transport, cytoplasm-ER membrane, no gene assigned.
- CTP [endoplasmic reticulum membrane] → CTP [cytoplasm]. CTP transport, cytoplasm-ER membrane (reversible), no gene assigned.
- CDP-ethanolamine [cytoplasm] → CDP-ethanolamine [endoplasmic reticulum membrane]. CDP-ethanolamine transport, cytoplasm-ER membrane, no gene assigned.
- CDP-ethanolamine [endoplasmic reticulum membrane] → CDP-ethanolamine [cytoplasm]. CDP-ethanolamine transport, cytoplasm-ER membrane (reversible), no gene assigned.
- CDP-choline [cytoplasm] → CDP-choline [endoplasmic reticulum membrane]. CDP-choline transport, cytoplasm-ER membrane, no gene assigned.
- CDP-choline [endoplasmic reticulum membrane] → CDP-choline [cytoplasm]. CDP-choline transport, cytoplasm-ER membrane (reversible), no gene assigned.
- 1-phosphatidyl-1D-myo-inositol (1-16:0, 2-16:1) [cytoplasm] → 1-phosphatidyl-1D-myo-inositol (1-16:0, 2-16:1) [endoplasmic reticulum membrane]. 1-phosphatidyl-1D-myo-inositol (1-16:0, 2-16:1) transport, cytoplasm-ER membrane, no gene assigned.
- 1-phosphatidyl-1D-myo-inositol (1-16:0, 2-16:1) [endoplasmic reticulum membrane] → 1-phosphatidyl-1D-myo-inositol (1-16:0, 2-16:1) [Golgi membrane]. 1-phosphatidyl-1D-myo-inositol (1-16:0, 2-16:1) transport, ER membrane-Golgi membrane, no gene assigned.
- 1-phosphatidyl-1D-myo-inositol (1-16:0, 2-16:1) [Golgi membrane] → 1-phosphatidyl-1D-myo-inositol (1-16:0, 2-16:1) [endoplasmic reticulum membrane]. 1-phosphatidyl-1D-myo-inositol (1-16:0, 2-16:1) transport, ER membrane-Golgi membrane (reversible), no gene assigned.
- 1-phosphatidyl-1D-myo-inositol (1-16:0, 2-16:1) [endoplasmic reticulum membrane] → 1-phosphatidyl-1D-myo-inositol (1-16:0, 2-16:1) [vacuolar membrane]. 1-phosphatidyl-1D-myo-inositol (1-16:0, 2-16:1) transport, ER membrane-vacuolar membrane, no gene assigned.
- 1-phosphatidyl-1D-myo-inositol (1-16:0, 2-16:1) [vacuolar membrane] → 1-phosphatidyl-1D-myo-inositol (1-16:0, 2-16:1) [endoplasmic reticulum membrane]. 1-phosphatidyl-1D-myo-inositol (1-16:0, 2-16:1) transport, ER membrane-vacuolar membrane (reversible), no gene assigned.
- 1-phosphatidyl-1D-myo-inositol (1-16:0, 2-16:1) [endoplasmic reticulum membrane] → 1-phosphatidyl-1D-myo-inositol (1-16:0, 2-16:1) [cell envelope]. 1-phosphatidyl-1D-myo-inositol (1-16:0, 2-16:1) transport, ER membrane-cell envelope, no gene assigned.
- 1-phosphatidyl-1D-myo-inositol (1-16:0, 2-16:1) [cell envelope] → 1-phosphatidyl-1D-myo-inositol (1-16:0, 2-16:1) [endoplasmic reticulum membrane]. 1-phosphatidyl-1D-myo-inositol (1-16:0, 2-16:1) transport, ER membrane-cell envelope (reversible), no gene assigned.
- 1-phosphatidyl-1D-myo-inositol (1-16:0, 2-16:1) [endoplasmic reticulum membrane] → 1-phosphatidyl-1D-myo-inositol (1-16:0, 2-16:1) [nucleus]. 1-phosphatidyl-1D-myo-inositol (1-16:0, 2-16:1) transport, ER membrane-nucleus, no gene assigned.
- 1-phosphatidyl-1D-myo-inositol (1-16:0, 2-16:1) [nucleus] → 1-phosphatidyl-1D-myo-inositol (1-16:0, 2-16:1) [endoplasmic reticulum membrane]. 1-phosphatidyl-1D-myo-inositol (1-16:0, 2-16:1) transport, ER membrane-nucleus (reversible), no gene assigned.
- 1-phosphatidyl-1D-myo-inositol (1-16:0, 2-16:1) [endoplasmic reticulum membrane] → 1-phosphatidyl-1D-myo-inositol (1-16:0, 2-16:1) [cytoplasm]. 1-phosphatidyl-1D-myo-inositol (1-16:0, 2-16:1) transport, cytoplasm-ER membrane (reversible), no gene assigned.
- 1-phosphatidyl-1D-myo-inositol (1-16:1, 2-16:1) [cytoplasm] → 1-phosphatidyl-1D-myo-inositol (1-16:1, 2-16:1) [endoplasmic reticulum membrane]. 1-phosphatidyl-1D-myo-inositol (1-16:1, 2-16:1) transport, cytoplasm-ER membrane, no gene assigned.
- 1-phosphatidyl-1D-myo-inositol (1-16:1, 2-16:1) [endoplasmic reticulum membrane] → 1-phosphatidyl-1D-myo-inositol (1-16:1, 2-16:1) [Golgi membrane]. 1-phosphatidyl-1D-myo-inositol (1-16:1, 2-16:1) transport, ER membrane-Golgi membrane, no gene assigned.
- 1-phosphatidyl-1D-myo-inositol (1-16:1, 2-16:1) [Golgi membrane] → 1-phosphatidyl-1D-myo-inositol (1-16:1, 2-16:1) [endoplasmic reticulum membrane]. 1-phosphatidyl-1D-myo-inositol (1-16:1, 2-16:1) transport, ER membrane-Golgi membrane (reversible), no gene assigned.
- 1-phosphatidyl-1D-myo-inositol (1-16:1, 2-16:1) [endoplasmic reticulum membrane] → 1-phosphatidyl-1D-myo-inositol (1-16:1, 2-16:1) [vacuolar membrane]. 1-phosphatidyl-1D-myo-inositol (1-16:1, 2-16:1) transport, ER membrane-vacuolar membrane, no gene assigned.
- 1-phosphatidyl-1D-myo-inositol (1-16:1, 2-16:1) [vacuolar membrane] → 1-phosphatidyl-1D-myo-inositol (1-16:1, 2-16:1) [endoplasmic reticulum membrane]. 1-phosphatidyl-1D-myo-inositol (1-16:1, 2-16:1) transport, ER membrane-vacuolar membrane (reversible), no gene assigned.
- 1-phosphatidyl-1D-myo-inositol (1-16:1, 2-16:1) [endoplasmic reticulum membrane] → 1-phosphatidyl-1D-myo-inositol (1-16:1, 2-16:1) [cell envelope]. 1-phosphatidyl-1D-myo-inositol (1-16:1, 2-16:1) transport, ER membrane-cell envelope, no gene assigned.
- 1-phosphatidyl-1D-myo-inositol (1-16:1, 2-16:1) [cell envelope] → 1-phosphatidyl-1D-myo-inositol (1-16:1, 2-16:1) [endoplasmic reticulum membrane]. 1-phosphatidyl-1D-myo-inositol (1-16:1, 2-16:1) transport, ER membrane-cell envelope (reversible), no gene assigned.
- 1-phosphatidyl-1D-myo-inositol (1-16:1, 2-16:1) [endoplasmic reticulum membrane] → 1-phosphatidyl-1D-myo-inositol (1-16:1, 2-16:1) [nucleus]. 1-phosphatidyl-1D-myo-inositol (1-16:1, 2-16:1) transport, ER membrane-nucleus, no gene assigned.
- 1-phosphatidyl-1D-myo-inositol (1-16:1, 2-16:1) [nucleus] → 1-phosphatidyl-1D-myo-inositol (1-16:1, 2-16:1) [endoplasmic reticulum membrane]. 1-phosphatidyl-1D-myo-inositol (1-16:1, 2-16:1) transport, ER membrane-nucleus (reversible), no gene assigned.
- 1-phosphatidyl-1D-myo-inositol (1-16:1, 2-16:1) [endoplasmic reticulum membrane] → 1-phosphatidyl-1D-myo-inositol (1-16:1, 2-16:1) [cytoplasm]. 1-phosphatidyl-1D-myo-inositol (1-16:1, 2-16:1) transport, cytoplasm-ER membrane (reversible), no gene assigned.
- 1-phosphatidyl-1D-myo-inositol (1-18:1, 2-16:1) [cytoplasm] → 1-phosphatidyl-1D-myo-inositol (1-18:1, 2-16:1) [endoplasmic reticulum membrane]. 1-phosphatidyl-1D-myo-inositol (1-18:1, 2-16:1) transport, cytoplasm-ER membrane, no gene assigned.
- 1-phosphatidyl-1D-myo-inositol (1-18:1, 2-16:1) [endoplasmic reticulum membrane] → 1-phosphatidyl-1D-myo-inositol (1-18:1, 2-16:1) [Golgi membrane]. 1-phosphatidyl-1D-myo-inositol (1-18:1, 2-16:1) transport, ER membrane-Golgi membrane, no gene assigned.
- 1-phosphatidyl-1D-myo-inositol (1-18:1, 2-16:1) [Golgi membrane] → 1-phosphatidyl-1D-myo-inositol (1-18:1, 2-16:1) [endoplasmic reticulum membrane]. 1-phosphatidyl-1D-myo-inositol (1-18:1, 2-16:1) transport, ER membrane-Golgi membrane (reversible), no gene assigned.
- 1-phosphatidyl-1D-myo-inositol (1-18:1, 2-16:1) [endoplasmic reticulum membrane] → 1-phosphatidyl-1D-myo-inositol (1-18:1, 2-16:1) [vacuolar membrane]. 1-phosphatidyl-1D-myo-inositol (1-18:1, 2-16:1) transport, ER membrane-vacuolar membrane, no gene assigned.
- 1-phosphatidyl-1D-myo-inositol (1-18:1, 2-16:1) [vacuolar membrane] → 1-phosphatidyl-1D-myo-inositol (1-18:1, 2-16:1) [endoplasmic reticulum membrane]. 1-phosphatidyl-1D-myo-inositol (1-18:1, 2-16:1) transport, ER membrane-vacuolar membrane (reversible), no gene assigned.
- 1-phosphatidyl-1D-myo-inositol (1-18:1, 2-16:1) [endoplasmic reticulum membrane] → 1-phosphatidyl-1D-myo-inositol (1-18:1, 2-16:1) [cell envelope]. 1-phosphatidyl-1D-myo-inositol (1-18:1, 2-16:1) transport, ER membrane-cell envelope, no gene assigned.
- 1-phosphatidyl-1D-myo-inositol (1-18:1, 2-16:1) [cell envelope] → 1-phosphatidyl-1D-myo-inositol (1-18:1, 2-16:1) [endoplasmic reticulum membrane]. 1-phosphatidyl-1D-myo-inositol (1-18:1, 2-16:1) transport, ER membrane-cell envelope (reversible), no gene assigned.
- 1-phosphatidyl-1D-myo-inositol (1-18:1, 2-16:1) [endoplasmic reticulum membrane] → 1-phosphatidyl-1D-myo-inositol (1-18:1, 2-16:1) [nucleus]. 1-phosphatidyl-1D-myo-inositol (1-18:1, 2-16:1) transport, ER membrane-nucleus, no gene assigned.
- 1-phosphatidyl-1D-myo-inositol (1-18:1, 2-16:1) [nucleus] → 1-phosphatidyl-1D-myo-inositol (1-18:1, 2-16:1) [endoplasmic reticulum membrane]. 1-phosphatidyl-1D-myo-inositol (1-18:1, 2-16:1) transport, ER membrane-nucleus (reversible), no gene assigned.
- 1-phosphatidyl-1D-myo-inositol (1-18:1, 2-16:1) [endoplasmic reticulum membrane] → 1-phosphatidyl-1D-myo-inositol (1-18:1, 2-16:1) [cytoplasm]. 1-phosphatidyl-1D-myo-inositol (1-18:1, 2-16:1) transport, cytoplasm-ER membrane (reversible), no gene assigned.
- 1-phosphatidyl-1D-myo-inositol (1-16:0, 2-18:1) [cytoplasm] → 1-phosphatidyl-1D-myo-inositol (1-16:0, 2-18:1) [endoplasmic reticulum membrane]. 1-phosphatidyl-1D-myo-inositol (1-16:0, 2-18:1) transport, cytoplasm-ER membrane, no gene assigned.
- 1-phosphatidyl-1D-myo-inositol (1-16:0, 2-18:1) [endoplasmic reticulum membrane] → 1-phosphatidyl-1D-myo-inositol (1-16:0, 2-18:1) [Golgi membrane]. 1-phosphatidyl-1D-myo-inositol (1-16:0, 2-18:1) transport, ER membrane-Golgi membrane, no gene assigned.
- 1-phosphatidyl-1D-myo-inositol (1-16:0, 2-18:1) [Golgi membrane] → 1-phosphatidyl-1D-myo-inositol (1-16:0, 2-18:1) [endoplasmic reticulum membrane]. 1-phosphatidyl-1D-myo-inositol (1-16:0, 2-18:1) transport, ER membrane-Golgi membrane (reversible), no gene assigned.
- 1-phosphatidyl-1D-myo-inositol (1-16:0, 2-18:1) [endoplasmic reticulum membrane] → 1-phosphatidyl-1D-myo-inositol (1-16:0, 2-18:1) [vacuolar membrane]. 1-phosphatidyl-1D-myo-inositol (1-16:0, 2-18:1) transport, ER membrane-vacuolar membrane, no gene assigned.
- 1-phosphatidyl-1D-myo-inositol (1-16:0, 2-18:1) [vacuolar membrane] → 1-phosphatidyl-1D-myo-inositol (1-16:0, 2-18:1) [endoplasmic reticulum membrane]. 1-phosphatidyl-1D-myo-inositol (1-16:0, 2-18:1) transport, ER membrane-vacuolar membrane (reversible), no gene assigned.
- 1-phosphatidyl-1D-myo-inositol (1-16:0, 2-18:1) [endoplasmic reticulum membrane] → 1-phosphatidyl-1D-myo-inositol (1-16:0, 2-18:1) [cell envelope]. 1-phosphatidyl-1D-myo-inositol (1-16:0, 2-18:1) transport, ER membrane-cell envelope, no gene assigned.
- 1-phosphatidyl-1D-myo-inositol (1-16:0, 2-18:1) [cell envelope] → 1-phosphatidyl-1D-myo-inositol (1-16:0, 2-18:1) [endoplasmic reticulum membrane]. 1-phosphatidyl-1D-myo-inositol (1-16:0, 2-18:1) transport, ER membrane-cell envelope (reversible), no gene assigned.
- 1-phosphatidyl-1D-myo-inositol (1-16:0, 2-18:1) [endoplasmic reticulum membrane] → 1-phosphatidyl-1D-myo-inositol (1-16:0, 2-18:1) [nucleus]. 1-phosphatidyl-1D-myo-inositol (1-16:0, 2-18:1) transport, ER membrane-nucleus, no gene assigned.
- 1-phosphatidyl-1D-myo-inositol (1-16:0, 2-18:1) [nucleus] → 1-phosphatidyl-1D-myo-inositol (1-16:0, 2-18:1) [endoplasmic reticulum membrane]. 1-phosphatidyl-1D-myo-inositol (1-16:0, 2-18:1) transport, ER membrane-nucleus (reversible), no gene assigned.
- 1-phosphatidyl-1D-myo-inositol (1-16:0, 2-18:1) [endoplasmic reticulum membrane] → 1-phosphatidyl-1D-myo-inositol (1-16:0, 2-18:1) [cytoplasm]. 1-phosphatidyl-1D-myo-inositol (1-16:0, 2-18:1) transport, cytoplasm-ER membrane (reversible), no gene assigned.
- 1-phosphatidyl-1D-myo-inositol (1-16:1, 2-18:1) [cytoplasm] → 1-phosphatidyl-1D-myo-inositol (1-16:1, 2-18:1) [endoplasmic reticulum membrane]. 1-phosphatidyl-1D-myo-inositol (1-16:1, 2-18:1) transport, cytoplasm-ER membrane, no gene assigned.
- 1-phosphatidyl-1D-myo-inositol (1-16:1, 2-18:1) [endoplasmic reticulum membrane] → 1-phosphatidyl-1D-myo-inositol (1-16:1, 2-18:1) [Golgi membrane]. 1-phosphatidyl-1D-myo-inositol (1-16:1, 2-18:1) transport, ER membrane-Golgi membrane, no gene assigned.
- 1-phosphatidyl-1D-myo-inositol (1-16:1, 2-18:1) [Golgi membrane] → 1-phosphatidyl-1D-myo-inositol (1-16:1, 2-18:1) [endoplasmic reticulum membrane]. 1-phosphatidyl-1D-myo-inositol (1-16:1, 2-18:1) transport, ER membrane-Golgi membrane (reversible), no gene assigned.
- 1-phosphatidyl-1D-myo-inositol (1-16:1, 2-18:1) [endoplasmic reticulum membrane] → 1-phosphatidyl-1D-myo-inositol (1-16:1, 2-18:1) [vacuolar membrane]. 1-phosphatidyl-1D-myo-inositol (1-16:1, 2-18:1) transport, ER membrane-vacuolar membrane, no gene assigned.
- 1-phosphatidyl-1D-myo-inositol (1-16:1, 2-18:1) [vacuolar membrane] → 1-phosphatidyl-1D-myo-inositol (1-16:1, 2-18:1) [endoplasmic reticulum membrane]. 1-phosphatidyl-1D-myo-inositol (1-16:1, 2-18:1) transport, ER membrane-vacuolar membrane (reversible), no gene assigned.
- 1-phosphatidyl-1D-myo-inositol (1-16:1, 2-18:1) [endoplasmic reticulum membrane] → 1-phosphatidyl-1D-myo-inositol (1-16:1, 2-18:1) [cell envelope]. 1-phosphatidyl-1D-myo-inositol (1-16:1, 2-18:1) transport, ER membrane-cell envelope, no gene assigned.
- 1-phosphatidyl-1D-myo-inositol (1-16:1, 2-18:1) [cell envelope] → 1-phosphatidyl-1D-myo-inositol (1-16:1, 2-18:1) [endoplasmic reticulum membrane]. 1-phosphatidyl-1D-myo-inositol (1-16:1, 2-18:1) transport, ER membrane-cell envelope (reversible), no gene assigned.
- 1-phosphatidyl-1D-myo-inositol (1-16:1, 2-18:1) [endoplasmic reticulum membrane] → 1-phosphatidyl-1D-myo-inositol (1-16:1, 2-18:1) [nucleus]. 1-phosphatidyl-1D-myo-inositol (1-16:1, 2-18:1) transport, ER membrane-nucleus, no gene assigned.
- 1-phosphatidyl-1D-myo-inositol (1-16:1, 2-18:1) [nucleus] → 1-phosphatidyl-1D-myo-inositol (1-16:1, 2-18:1) [endoplasmic reticulum membrane]. 1-phosphatidyl-1D-myo-inositol (1-16:1, 2-18:1) transport, ER membrane-nucleus (reversible), no gene assigned.
- 1-phosphatidyl-1D-myo-inositol (1-16:1, 2-18:1) [endoplasmic reticulum membrane] → 1-phosphatidyl-1D-myo-inositol (1-16:1, 2-18:1) [cytoplasm]. 1-phosphatidyl-1D-myo-inositol (1-16:1, 2-18:1) transport, cytoplasm-ER membrane (reversible), no gene assigned.
- 1-phosphatidyl-1D-myo-inositol (1-18:1, 2-18:1) [cytoplasm] → 1-phosphatidyl-1D-myo-inositol (1-18:1, 2-18:1) [endoplasmic reticulum membrane]. 1-phosphatidyl-1D-myo-inositol (1-18:1, 2-18:1) transport, cytoplasm-ER membrane, no gene assigned.
- 1-phosphatidyl-1D-myo-inositol (1-18:1, 2-18:1) [endoplasmic reticulum membrane] → 1-phosphatidyl-1D-myo-inositol (1-18:1, 2-18:1) [Golgi membrane]. 1-phosphatidyl-1D-myo-inositol (1-18:1, 2-18:1) transport, ER membrane-Golgi membrane, no gene assigned.
- 1-phosphatidyl-1D-myo-inositol (1-18:1, 2-18:1) [Golgi membrane] → 1-phosphatidyl-1D-myo-inositol (1-18:1, 2-18:1) [endoplasmic reticulum membrane]. 1-phosphatidyl-1D-myo-inositol (1-18:1, 2-18:1) transport, ER membrane-Golgi membrane (reversible), no gene assigned.
- 1-phosphatidyl-1D-myo-inositol (1-18:1, 2-18:1) [endoplasmic reticulum membrane] → 1-phosphatidyl-1D-myo-inositol (1-18:1, 2-18:1) [vacuolar membrane]. 1-phosphatidyl-1D-myo-inositol (1-18:1, 2-18:1) transport, ER membrane-vacuolar membrane, no gene assigned.
- 1-phosphatidyl-1D-myo-inositol (1-18:1, 2-18:1) [vacuolar membrane] → 1-phosphatidyl-1D-myo-inositol (1-18:1, 2-18:1) [endoplasmic reticulum membrane]. 1-phosphatidyl-1D-myo-inositol (1-18:1, 2-18:1) transport, ER membrane-vacuolar membrane (reversible), no gene assigned.
- 1-phosphatidyl-1D-myo-inositol (1-18:1, 2-18:1) [endoplasmic reticulum membrane] → 1-phosphatidyl-1D-myo-inositol (1-18:1, 2-18:1) [cell envelope]. 1-phosphatidyl-1D-myo-inositol (1-18:1, 2-18:1) transport, ER membrane-cell envelope, no gene assigned.
- 1-phosphatidyl-1D-myo-inositol (1-18:1, 2-18:1) [cell envelope] → 1-phosphatidyl-1D-myo-inositol (1-18:1, 2-18:1) [endoplasmic reticulum membrane]. 1-phosphatidyl-1D-myo-inositol (1-18:1, 2-18:1) transport, ER membrane-cell envelope (reversible), no gene assigned.
- 1-phosphatidyl-1D-myo-inositol (1-18:1, 2-18:1) [endoplasmic reticulum membrane] → 1-phosphatidyl-1D-myo-inositol (1-18:1, 2-18:1) [nucleus]. 1-phosphatidyl-1D-myo-inositol (1-18:1, 2-18:1) transport, ER membrane-nucleus, no gene assigned.
- 1-phosphatidyl-1D-myo-inositol (1-18:1, 2-18:1) [nucleus] → 1-phosphatidyl-1D-myo-inositol (1-18:1, 2-18:1) [endoplasmic reticulum membrane]. 1-phosphatidyl-1D-myo-inositol (1-18:1, 2-18:1) transport, ER membrane-nucleus (reversible), no gene assigned.
- 1-phosphatidyl-1D-myo-inositol (1-18:1, 2-18:1) [endoplasmic reticulum membrane] → 1-phosphatidyl-1D-myo-inositol (1-18:1, 2-18:1) [cytoplasm]. 1-phosphatidyl-1D-myo-inositol (1-18:1, 2-18:1) transport, cytoplasm-ER membrane (reversible), no gene assigned.
- sn-glycero-3-phosphocholine [endoplasmic reticulum membrane] → sn-glycero-3-phosphocholine [cytoplasm]. sn-glycero-3-phosphocholine transport, ER membrane-cytoplasm, no gene assigned.
- sn-glycero-3-phosphocholine [cytoplasm] → sn-glycero-3-phosphocholine [endoplasmic reticulum membrane]. sn-glycero-3-phosphocholine transport, ER membrane-cytoplasm (reversible), no gene assigned.
- 1-phosphatidyl-1D-myo-inositol 4,5-bisphosphate (1-16:0, 2-16:1) [cell envelope] → 1-phosphatidyl-1D-myo-inositol 4,5-bisphosphate (1-16:0, 2-16:1) [cytoplasm]. 1-phosphatidyl-1D-myo-inositol 4,5-bisphosphate (1-16:0, 2-16:1) transport, cell envelope-cytoplasm, no gene assigned.
- 1-phosphatidyl-1D-myo-inositol 4,5-bisphosphate (1-16:0, 2-16:1) [cytoplasm] → 1-phosphatidyl-1D-myo-inositol 4,5-bisphosphate (1-16:0, 2-16:1) [cell envelope]. 1-phosphatidyl-1D-myo-inositol 4,5-bisphosphate (1-16:0, 2-16:1) transport, cell envelope-cytoplasm (reversible), no gene assigned.
- 1-phosphatidyl-1D-myo-inositol 4,5-bisphosphate (1-16:0, 2-16:1) [cell envelope] → 1-phosphatidyl-1D-myo-inositol 4,5-bisphosphate (1-16:0, 2-16:1) [endoplasmic reticulum membrane]. 1-phosphatidyl-1D-myo-inositol 4,5-bisphosphate (1-16:0, 2-16:1) transport, cell envelope-ER membrane, no gene assigned.
- 1-phosphatidyl-1D-myo-inositol 4,5-bisphosphate (1-16:0, 2-16:1) [endoplasmic reticulum membrane] → 1-phosphatidyl-1D-myo-inositol 4,5-bisphosphate (1-16:0, 2-16:1) [cell envelope]. 1-phosphatidyl-1D-myo-inositol 4,5-bisphosphate (1-16:0, 2-16:1) transport, cell envelope-ER membrane (reversible), no gene assigned.
- 1-phosphatidyl-1D-myo-inositol 4,5-bisphosphate (1-16:0, 2-16:1) [cytoplasm] → 1-phosphatidyl-1D-myo-inositol 4,5-bisphosphate (1-16:0, 2-16:1) [nucleus]. 1-phosphatidyl-1D-myo-inositol 4,5-bisphosphate (1-16:0, 2-16:1) transport, nucleus-cytoplasm (reversible), no gene assigned.
- 1-phosphatidyl-1D-myo-inositol 4,5-bisphosphate (1-16:0, 2-16:1) [nucleus] → 1-phosphatidyl-1D-myo-inositol 4,5-bisphosphate (1-16:0, 2-16:1) [cytoplasm]. 1-phosphatidyl-1D-myo-inositol 4,5-bisphosphate (1-16:0, 2-16:1) transport, nucleus-cytoplasm, no gene assigned.
- 1-phosphatidyl-1D-myo-inositol 4,5-bisphosphate (1-16:1, 2-16:1) [cell envelope] → 1-phosphatidyl-1D-myo-inositol 4,5-bisphosphate (1-16:1, 2-16:1) [cytoplasm]. 1-phosphatidyl-1D-myo-inositol 4,5-bisphosphate (1-16:1, 2-16:1) transport, cell envelope-cytoplasm, no gene assigned.
- 1-phosphatidyl-1D-myo-inositol 4,5-bisphosphate (1-16:1, 2-16:1) [cytoplasm] → 1-phosphatidyl-1D-myo-inositol 4,5-bisphosphate (1-16:1, 2-16:1) [cell envelope]. 1-phosphatidyl-1D-myo-inositol 4,5-bisphosphate (1-16:1, 2-16:1) transport, cell envelope-cytoplasm (reversible), no gene assigned.
- 1-phosphatidyl-1D-myo-inositol 4,5-bisphosphate (1-16:1, 2-16:1) [cell envelope] → 1-phosphatidyl-1D-myo-inositol 4,5-bisphosphate (1-16:1, 2-16:1) [endoplasmic reticulum membrane]. 1-phosphatidyl-1D-myo-inositol 4,5-bisphosphate (1-16:1, 2-16:1) transport, cell envelope-ER membrane, no gene assigned.
- 1-phosphatidyl-1D-myo-inositol 4,5-bisphosphate (1-16:1, 2-16:1) [endoplasmic reticulum membrane] → 1-phosphatidyl-1D-myo-inositol 4,5-bisphosphate (1-16:1, 2-16:1) [cell envelope]. 1-phosphatidyl-1D-myo-inositol 4,5-bisphosphate (1-16:1, 2-16:1) transport, cell envelope-ER membrane (reversible), no gene assigned.
- 1-phosphatidyl-1D-myo-inositol 4,5-bisphosphate (1-16:1, 2-16:1) [cytoplasm] → 1-phosphatidyl-1D-myo-inositol 4,5-bisphosphate (1-16:1, 2-16:1) [nucleus]. 1-phosphatidyl-1D-myo-inositol 4,5-bisphosphate (1-16:1, 2-16:1) transport, nucleus-cytoplasm (reversible), no gene assigned.
- 1-phosphatidyl-1D-myo-inositol 4,5-bisphosphate (1-16:1, 2-16:1) [nucleus] → 1-phosphatidyl-1D-myo-inositol 4,5-bisphosphate (1-16:1, 2-16:1) [cytoplasm]. 1-phosphatidyl-1D-myo-inositol 4,5-bisphosphate (1-16:1, 2-16:1) transport, nucleus-cytoplasm, no gene assigned.
- 1-phosphatidyl-1D-myo-inositol 4,5-bisphosphate (1-18:0, 2-16:1) [cell envelope] → 1-phosphatidyl-1D-myo-inositol 4,5-bisphosphate (1-18:0, 2-16:1) [cytoplasm]. 1-phosphatidyl-1D-myo-inositol 4,5-bisphosphate (1-18:0, 2-16:1) transport, cell envelope-cytoplasm, no gene assigned.
- 1-phosphatidyl-1D-myo-inositol 4,5-bisphosphate (1-18:0, 2-16:1) [cytoplasm] → 1-phosphatidyl-1D-myo-inositol 4,5-bisphosphate (1-18:0, 2-16:1) [cell envelope]. 1-phosphatidyl-1D-myo-inositol 4,5-bisphosphate (1-18:0, 2-16:1) transport, cell envelope-cytoplasm (reversible), no gene assigned.
- 1-phosphatidyl-1D-myo-inositol 4,5-bisphosphate (1-18:0, 2-16:1) [cell envelope] → 1-phosphatidyl-1D-myo-inositol 4,5-bisphosphate (1-18:0, 2-16:1) [endoplasmic reticulum membrane]. 1-phosphatidyl-1D-myo-inositol 4,5-bisphosphate (1-18:0, 2-16:1) transport, cell envelope-ER membrane, no gene assigned.
- 1-phosphatidyl-1D-myo-inositol 4,5-bisphosphate (1-18:0, 2-16:1) [endoplasmic reticulum membrane] → 1-phosphatidyl-1D-myo-inositol 4,5-bisphosphate (1-18:0, 2-16:1) [cell envelope]. 1-phosphatidyl-1D-myo-inositol 4,5-bisphosphate (1-18:0, 2-16:1) transport, cell envelope-ER membrane (reversible), no gene assigned.
- 1-phosphatidyl-1D-myo-inositol 4,5-bisphosphate (1-18:0, 2-16:1) [cytoplasm] → 1-phosphatidyl-1D-myo-inositol 4,5-bisphosphate (1-18:0, 2-16:1) [nucleus]. 1-phosphatidyl-1D-myo-inositol 4,5-bisphosphate (1-18:0, 2-16:1) transport, nucleus-cytoplasm (reversible), no gene assigned.
- 1-phosphatidyl-1D-myo-inositol 4,5-bisphosphate (1-18:0, 2-16:1) [nucleus] → 1-phosphatidyl-1D-myo-inositol 4,5-bisphosphate (1-18:0, 2-16:1) [cytoplasm]. 1-phosphatidyl-1D-myo-inositol 4,5-bisphosphate (1-18:0, 2-16:1) transport, nucleus-cytoplasm, no gene assigned.
- 1-phosphatidyl-1D-myo-inositol 4,5-bisphosphate (1-18:1, 2-16:1) [cell envelope] → 1-phosphatidyl-1D-myo-inositol 4,5-bisphosphate (1-18:1, 2-16:1) [cytoplasm]. 1-phosphatidyl-1D-myo-inositol 4,5-bisphosphate (1-18:1, 2-16:1) transport, cell envelope-cytoplasm, no gene assigned.
- 1-phosphatidyl-1D-myo-inositol 4,5-bisphosphate (1-18:1, 2-16:1) [cytoplasm] → 1-phosphatidyl-1D-myo-inositol 4,5-bisphosphate (1-18:1, 2-16:1) [cell envelope]. 1-phosphatidyl-1D-myo-inositol 4,5-bisphosphate (1-18:1, 2-16:1) transport, cell envelope-cytoplasm (reversible), no gene assigned.
- 1-phosphatidyl-1D-myo-inositol 4,5-bisphosphate (1-18:1, 2-16:1) [cell envelope] → 1-phosphatidyl-1D-myo-inositol 4,5-bisphosphate (1-18:1, 2-16:1) [endoplasmic reticulum membrane]. 1-phosphatidyl-1D-myo-inositol 4,5-bisphosphate (1-18:1, 2-16:1) transport, cell envelope-ER membrane, no gene assigned.
- 1-phosphatidyl-1D-myo-inositol 4,5-bisphosphate (1-18:1, 2-16:1) [endoplasmic reticulum membrane] → 1-phosphatidyl-1D-myo-inositol 4,5-bisphosphate (1-18:1, 2-16:1) [cell envelope]. 1-phosphatidyl-1D-myo-inositol 4,5-bisphosphate (1-18:1, 2-16:1) transport, cell envelope-ER membrane (reversible), no gene assigned.
- 1-phosphatidyl-1D-myo-inositol 4,5-bisphosphate (1-18:1, 2-16:1) [cytoplasm] → 1-phosphatidyl-1D-myo-inositol 4,5-bisphosphate (1-18:1, 2-16:1) [nucleus]. 1-phosphatidyl-1D-myo-inositol 4,5-bisphosphate (1-18:1, 2-16:1) transport, nucleus-cytoplasm (reversible), no gene assigned.
- 1-phosphatidyl-1D-myo-inositol 4,5-bisphosphate (1-18:1, 2-16:1) [nucleus] → 1-phosphatidyl-1D-myo-inositol 4,5-bisphosphate (1-18:1, 2-16:1) [cytoplasm]. 1-phosphatidyl-1D-myo-inositol 4,5-bisphosphate (1-18:1, 2-16:1) transport, nucleus-cytoplasm, no gene assigned.
- 1-phosphatidyl-1D-myo-inositol 4,5-bisphosphate (1-16:0, 2-18:1) [cell envelope] → 1-phosphatidyl-1D-myo-inositol 4,5-bisphosphate (1-16:0, 2-18:1) [cytoplasm]. 1-phosphatidyl-1D-myo-inositol 4,5-bisphosphate (1-16:0, 2-18:1) transport, cell envelope-cytoplasm, no gene assigned.
- 1-phosphatidyl-1D-myo-inositol 4,5-bisphosphate (1-16:0, 2-18:1) [cytoplasm] → 1-phosphatidyl-1D-myo-inositol 4,5-bisphosphate (1-16:0, 2-18:1) [cell envelope]. 1-phosphatidyl-1D-myo-inositol 4,5-bisphosphate (1-16:0, 2-18:1) transport, cell envelope-cytoplasm (reversible), no gene assigned.
- 1-phosphatidyl-1D-myo-inositol 4,5-bisphosphate (1-16:0, 2-18:1) [cell envelope] → 1-phosphatidyl-1D-myo-inositol 4,5-bisphosphate (1-16:0, 2-18:1) [endoplasmic reticulum membrane]. 1-phosphatidyl-1D-myo-inositol 4,5-bisphosphate (1-16:0, 2-18:1) transport, cell envelope-ER membrane, no gene assigned.
- 1-phosphatidyl-1D-myo-inositol 4,5-bisphosphate (1-16:0, 2-18:1) [endoplasmic reticulum membrane] → 1-phosphatidyl-1D-myo-inositol 4,5-bisphosphate (1-16:0, 2-18:1) [cell envelope]. 1-phosphatidyl-1D-myo-inositol 4,5-bisphosphate (1-16:0, 2-18:1) transport, cell envelope-ER membrane (reversible), no gene assigned.
- 1-phosphatidyl-1D-myo-inositol 4,5-bisphosphate (1-16:0, 2-18:1) [cytoplasm] → 1-phosphatidyl-1D-myo-inositol 4,5-bisphosphate (1-16:0, 2-18:1) [nucleus]. 1-phosphatidyl-1D-myo-inositol 4,5-bisphosphate (1-16:0, 2-18:1) transport, nucleus-cytoplasm (reversible), no gene assigned.
- 1-phosphatidyl-1D-myo-inositol 4,5-bisphosphate (1-16:0, 2-18:1) [nucleus] → 1-phosphatidyl-1D-myo-inositol 4,5-bisphosphate (1-16:0, 2-18:1) [cytoplasm]. 1-phosphatidyl-1D-myo-inositol 4,5-bisphosphate (1-16:0, 2-18:1) transport, nucleus-cytoplasm, no gene assigned.
- 1-phosphatidyl-1D-myo-inositol 4,5-bisphosphate (1-16:1, 2-18:1) [cell envelope] → 1-phosphatidyl-1D-myo-inositol 4,5-bisphosphate (1-16:1, 2-18:1) [cytoplasm]. 1-phosphatidyl-1D-myo-inositol 4,5-bisphosphate (1-16:1, 2-18:1) transport, cell envelope-cytoplasm, no gene assigned.
- 1-phosphatidyl-1D-myo-inositol 4,5-bisphosphate (1-16:1, 2-18:1) [cytoplasm] → 1-phosphatidyl-1D-myo-inositol 4,5-bisphosphate (1-16:1, 2-18:1) [cell envelope]. 1-phosphatidyl-1D-myo-inositol 4,5-bisphosphate (1-16:1, 2-18:1) transport, cell envelope-cytoplasm (reversible), no gene assigned.
- 1-phosphatidyl-1D-myo-inositol 4,5-bisphosphate (1-16:1, 2-18:1) [cell envelope] → 1-phosphatidyl-1D-myo-inositol 4,5-bisphosphate (1-16:1, 2-18:1) [endoplasmic reticulum membrane]. 1-phosphatidyl-1D-myo-inositol 4,5-bisphosphate (1-16:1, 2-18:1) transport, cell envelope-ER membrane, no gene assigned.
- 1-phosphatidyl-1D-myo-inositol 4,5-bisphosphate (1-16:1, 2-18:1) [endoplasmic reticulum membrane] → 1-phosphatidyl-1D-myo-inositol 4,5-bisphosphate (1-16:1, 2-18:1) [cell envelope]. 1-phosphatidyl-1D-myo-inositol 4,5-bisphosphate (1-16:1, 2-18:1) transport, cell envelope-ER membrane (reversible), no gene assigned.